Organism: Jatropha curcas

Inferred computationally, by protein orthology, from the curated rice pathway; names of forms and residue numbers follow that pathway's proteins.

Steps in order:

Step 1. 9-cis-epoxycarotenoid dioxygenase
Inputs: 9'-cis-neoxanthin [plastid] + O2 [plastid]
Outputs: C25-allenic-apo-aldehyde [plastid] + xanthoxin [cytosol]
Catalysed by: 9-cis-epoxycarotenoid dioxygenase [plastid], 9-cis-epoxycarotenoid dioxygenase activity (EC 1.13.11.51)
Where:
  C25-allenic-apo-aldehyde = (3S,5R,6R)-3,5-dihydroxy-6,7-didehydro-5,6-dihydro-12'-apo-beta-caroten-12'-al
  xanthoxin = 2-cis,4-trans-xanthoxin
  9-cis-epoxycarotenoid dioxygenase = any of Homologues of 9-cis-epoxycarotenoid dioxygenase (LOC_Os03g44380), JcCB0355951.10
  Homologues of 9-cis-epoxycarotenoid dioxygenase (LOC_Os03g44380) = any of JcCA0155001.30, JcCA0297521.10, JcCB0115651.10, JcCA0316001.10
Followed by: step 2

Step 2. Xanthoxin dehydrogenase
Inputs: NAD+ + xanthoxin
Outputs: H+ + NADH + abscisic aldehyde
Location: cytosol
Catalysed by: JcCB0456101.10, oxidoreductase activity (EC 1)
Followed by: step 3

Step 3. Abscisic-aldehyde oxidase
Inputs: H2O + O2 + abscisic aldehyde
Outputs: ABA + H2O2
Location: cytosol
Catalysed by: abscisic aldehyde oxidase, aldehyde oxidase activity (EC 1.2.3.1)
Where:
  ABA = (+)-abscisate
  abscisic aldehyde oxidase = any of Homologues of abscisic aldehyde oxidase (LOC_Os03g57680), Homologues of abscisic aldehyde oxidase (LOC_Os07g18120 )
  Homologues of abscisic aldehyde oxidase (LOC_Os03g57680) = any of JcCB0217501.10, JcCA0305581.10, JcCB0380761.10, JcCA0005391.10
  Homologues of abscisic aldehyde oxidase (LOC_Os07g18120 ) = any of JcCB0217501.10, JcCB0551851.10, JcCB0045051.10, JcCA0305581.10, JcCB0380761.10, JcCA0005391.10

Members (12): JcCA0005391.10, JcCA0155001.30, JcCA0297521.10, JcCA0305581.10, JcCA0316001.10, JcCB0045051.10, JcCB0115651.10, JcCB0217501.10, JcCB0355951.10, JcCB0380761.10, JcCB0456101.10, JcCB0551851.10

Name of the pathway: Abscisic acid biosynthesis
Plant Reactome R-JCU-1119374; GO: abscisic acid biosynthetic process (GO:0009688)

Part of: ABA biosynthesis and mediated signaling; Abscisic acid homeostasis